7-cyano-7-deazaguanine biosynthesis in Iodidimonas gelatinilytica

Class: Purine metabolism. Proteins placed by automatic annotation (unreviewed entries).

Member: 7-carboxy-7-deazaguanine synthase (EC 4.3.99.3). Genes: queE (JCM17845_06480, A0A5A7MX60)
  6-carboxy-5,6,7,8-tetrahydropterin + H(+) = 7-carboxy-7-carbaguanine + NH4(+) [RHEA:27974]
Member: 7-cyano-7-deazaguanine synthase (EC 6.3.4.20). Genes: queC (JCM17845_06470, A0A5A7MQF5)
  7-carboxy-7-carbaguanine + NH4(+) + 2 ATP = 7-cyano-7-carbaguanine + 2 AMP + 2 diphosphate + 2 H(+) [RHEA:27982]
